# Amino acid metabolism > degradation > gamma-aminobutyrate (GABA) > gamma-hydroxybutyrate formation > bifunctional gamma-hydroxybutyrate dehydrogenase and glyoxylate reductase

Organism: Oryza sativa ssp. japonica
Source: MapMan bin assignment (PLAZA 5.0)

Genes assigned to this bin (2):
- LOC4329690 (glyoxylate/succinic semialdehyde reductase 1)
- LOC4326312 (glyoxylate/succinic semialdehyde reductase 2, chloroplastic)

Identifier: 4.2.2.3.1
Parent bin: Amino acid metabolism > degradation > gamma-aminobutyrate (GABA) > gamma-hydroxybutyrate formation
